Pathway: Lipopolysaccharide biosynthesis - Halomonas litopenaei
KEGG pathway hlb00540
Organism: Halomonas litopenaei (Prokaryotes > Bacteria > other Gammaproteobacteria > Halomonas)
The steps and any description are KEGG's general ones. This genome's genes are matched to them by orthology.
Only part of this genome's gene assignments is listed here.
Class: Metabolism > Glycan biosynthesis and metabolism

Lipopolysaccharide (LPS) is the major component of the outer membrane of Gram-negative bacteria consisting of three domains: a hydrophobic anchor called lipid A, a non-repeating core oligosaccharide (OS) and a repetitive glycan polymer called O-antigen or O-polysaccharide (O-PS). The enzymes for the biosynthesis of lipid A are well conserved among Gram-negative bacterial species. The core OS connecting lipid A with O-antigen is divided into inner and outer parts. Five core types, K-12 and R1-R4, are identified in Escherichia coli, with the common inner part composed of Kdo (ketodeoxyoctulosonic acid) and Hep (heptose) residues and the outer part made of various sugar residues. O-antigen is the most variable part used for serotyping of pathogenic Escherichia coli, where about 170 types are known. All three domains are involved in toxicity, pathogenicity, antimicrobial resistance and other activities.

Reactions:
UDP-N-acetyl-alpha-D-glucosamine => UDP-3-O-(3-hydroxytetradecanoyl)-N-acetylglucosamine. (3R)-3-Hydroxytetradecanoyl-[acyl-carrier protein] + UDP-N-acetyl-alpha-D-glucosamine <=> Acyl-carrier protein + UDP-3-O-(3-hydroxytetradecanoyl)-N-acetylglucosamine (R04567, EC 2.3.1.129). Catalysed by UDP-N-acetylglucosamine acyltransferase: lpxA (ACS8MR_17530).
UDP-3-O-(3-hydroxytetradecanoyl)-N-acetylglucosamine => UDP-3-O-(3-hydroxytetradecanoyl)-D-glucosamine. UDP-3-O-(3-hydroxytetradecanoyl)-N-acetylglucosamine + H2O <=> UDP-3-O-(3-hydroxytetradecanoyl)-D-glucosamine + Acetate (R04587, EC 3.5.1.108). Catalysed by UDP-3-O-[3-hydroxymyristoyl] N-acetylglucosamine deacetylase: lpxC (ACS8MR_07890).
UDP-2,3-bis(3-hydroxytetradecanoyl)glucosamine + Lipid X => Lipid A disaccharide. UDP-2,3-bis(3-hydroxytetradecanoyl)glucosamine + Lipid X <=> UDP + Lipid A disaccharide (R04606, EC 2.4.1.182). Catalysed by lipid-A-disaccharide synthase: lpxB (ACS8MR_17525).
